A KEGG organism pathway
Organism: Comamonas flocculans (Prokaryotes > Bacteria > Betaproteobacteria > Comamonas)
Projected from a reference pathway through KEGG orthologs, so not all of it need apply to this organism.

## Reaction sequence 1
1) L-Serine <=> O-Acetyl-L-serine. L-Serine + Acetyl-CoA <=> O-Acetyl-L-serine + CoA (R00586, EC 2.3.1.30). Catalysed by serine O-acetyltransferase: FOZ74_05270, cysE (FOZ74_12700).
2) O-Acetyl-L-serine + Hydrogen sulfide => L-Cysteine. O-Acetyl-L-serine + Hydrogen sulfide <=> L-Cysteine + Acetate (R00897, EC 2.5.1.47). Catalysed by cysteine synthase: FOZ74_02640.

## Reaction sequence 2 (genes listed for only part of it)
1) L-Aspartate => 4-Phospho-L-aspartate. ATP + L-Aspartate <=> ADP + 4-Phospho-L-aspartate (R00480, EC 2.7.2.4). Catalysed by aspartate kinase: FOZ74_11085.
2) 4-Phospho-L-aspartate => L-Aspartate 4-semialdehyde. L-Aspartate 4-semialdehyde + Orthophosphate + NADP+ <=> 4-Phospho-L-aspartate + NADPH + H+ (R02291, EC 1.2.1.11). Catalysed by aspartate-semialdehyde dehydrogenase: asd (FOZ74_03395).
3) L-Aspartate 4-semialdehyde <=> L-Homoserine. L-Homoserine + NAD+ <=> L-Aspartate 4-semialdehyde + NADH + H+ (R01773, EC 1.1.1.3). Catalysed by homoserine dehydrogenase: FOZ74_12060. Alternatively: L-Homoserine + NADP+ <=> L-Aspartate 4-semialdehyde + NADPH + H+ (R01775, EC 1.1.1.3). Catalysed by homoserine dehydrogenase: FOZ74_12060.
4) L-Homoserine <=> O-Succinyl-L-homoserine. Succinyl-CoA + L-Homoserine <=> CoA + O-Succinyl-L-homoserine (R01777, EC 2.3.1.46). Catalysed by homoserine O-acetyltransferase/O-succinyltransferase: FOZ74_07785.
5) O-Succinyl-L-homoserine => L-Cystathionine. Reaction R03260. No gene is listed for this step.
6) From the product of step 3: L-Homoserine => O-Phospho-L-homoserine. Reaction R01771. No gene is listed for this step.
7) O-Phospho-L-homoserine => L-Cystathionine. Reaction R13363. No gene is listed for this step.
8) L-Cystathionine => L-Homocysteine. L-Cystathionine + H2O <=> L-Homocysteine + Ammonia + Pyruvate (R01286, EC 4.4.1.13). Catalysed by cysteine-S-conjugate beta-lyase: FOZ74_14870.
9) L-Homocysteine => L-Methionine. 5-Methyltetrahydrofolate + L-Homocysteine <=> Tetrahydrofolate + L-Methionine (R00946, EC 2.1.1.13). Catalysed by 5-methyltetrahydrofolate--homocysteine methyltransferase: FOZ74_08075, metH (FOZ74_08110). Alternatively: 5-Methyltetrahydropteroyltri-L-glutamate + L-Homocysteine <=> Tetrahydropteroyltri-L-glutamate + L-Methionine (R04405, EC 2.1.1.14). Catalysed by 5-methyltetrahydropteroyltriglutamate--homocysteine methyltransferase: metE (FOZ74_10435).

## Reaction sequence 3 (genes listed for only part of it)
1) L-Methionine => S-Adenosyl-L-methionine. Orthophosphate + Diphosphate + S-Adenosyl-L-methionine <=> ATP + L-Methionine + H2O (R00177, EC 2.5.1.6). Catalysed by S-adenosylmethionine synthetase: FOZ74_11865.
2) S-Adenosyl-L-methionine => S-Adenosyl-L-homocysteine. Reaction R10404. No gene is listed for this step.
3) S-Adenosyl-L-homocysteine => S-Ribosyl-L-homocysteine. S-Adenosyl-L-homocysteine + H2O <=> S-Ribosyl-L-homocysteine + Adenine (R00194, EC 3.2.2.9). Catalysed by adenosylhomocysteine nucleosidase: FOZ74_07740.
4) S-Ribosyl-L-homocysteine => L-Homocysteine. S-Ribosyl-L-homocysteine <=> (S)-4,5-Dihydroxypentane-2,3-dione + L-Homocysteine (R01291, EC 4.4.1.21). Catalysed by S-ribosylhomocysteine lyase: FOZ74_00735.
5) L-Homocysteine => L-Cystathionine. Reaction R10305. No gene is listed for this step.
6) L-Cystathionine <=> L-Cysteine. Reaction R01001. No gene is listed for this step.

## Further reactions
* S-Adenosyl-L-methionine => S-Adenosylmethioninamine. S-Adenosyl-L-methionine + H+ <=> S-Adenosylmethioninamine + CO2 (R00178, EC 4.1.1.50). Catalysed by S-adenosylmethionine decarboxylase: speD (FOZ74_01595).
* S-Adenosylmethioninamine => 5'-Methylthioadenosine. S-Adenosylmethioninamine + Putrescine <=> 5'-Methylthioadenosine + Spermidine (R01920, EC 2.5.1.16). Catalysed by spermidine synthase: speE (FOZ74_01600), FOZ74_06905.
* 5'-Methylthioadenosine => 5-Methylthio-D-ribose. 5'-Methylthioadenosine + H2O <=> Adenine + 5-Methylthio-D-ribose (R01401, EC 3.2.2.9). Catalysed by adenosylhomocysteine nucleosidase: FOZ74_07740.
* 5'-Methylthioadenosine => S-Methyl-5-thio-D-ribose 1-phosphate. 5'-Methylthioadenosine + Orthophosphate <=> Adenine + S-Methyl-5-thio-D-ribose 1-phosphate (R01402, EC 2.4.2.28). Catalysed by purine-nucleoside/S-methyl-5'-thioadenosine phosphorylase / adenosine deaminase: pgeF (FOZ74_14660).
* 4-Methylthio-2-oxobutanoic acid => L-Methionine. 4-Methylthio-2-oxobutanoic acid + L-Glutamate <=> L-Methionine + 2-Oxoglutarate (R07396, EC 2.6.1.57). Catalysed by aromatic-amino-acid transaminase: FOZ74_00150.
* S-Adenosyl-L-homocysteine => L-Homocysteine. S-Adenosyl-L-homocysteine + H2O <=> Adenosine + L-Homocysteine (R00192, EC 3.13.2.1). Catalysed by adenosylhomocysteinase: FOZ74_04415.
* L-Methionine => Methanethiol. L-Methionine + H2O <=> Methanethiol + Ammonia + 2-Oxobutanoate (R00654, EC 4.4.1.11). Catalysed by methionine-gamma-lyase: FOZ74_10845.
* Methanethiol => L-Methionine. O-Acetyl-L-homoserine + Methanethiol <=> L-Methionine + Acetate (R00651, EC 2.5.1.49). Catalysed by O-acetylhomoserine (thiol)-lyase: FOZ74_11410, FOZ74_14825, FOZ74_15325.
* L-Homoserine => O-Acetyl-L-homoserine. Acetyl-CoA + L-Homoserine <=> CoA + O-Acetyl-L-homoserine (R01776, EC 2.3.1.31). Catalysed by homoserine O-acetyltransferase/O-succinyltransferase: FOZ74_07785.
* O-Acetyl-L-homoserine => L-Homocysteine. O-Acetyl-L-homoserine + Hydrogen sulfide <=> L-Homocysteine + Acetate (R01287, EC 2.5.1.49). Catalysed by O-acetylhomoserine (thiol)-lyase: FOZ74_11410, FOZ74_14825, FOZ74_15325.
* O-Acetyl-L-homoserine => L-Homocysteine. O-Acetyl-L-homoserine + Thiosulfate + Thioredoxin + H+ <=> L-Homocysteine + Sulfite + Thioredoxin disulfide + Acetate (R02026). Catalysed by O-acetylhomoserine (thiol)-lyase: FOZ74_11410, FOZ74_14825, FOZ74_15325.
* 2-Oxobutanoate <=> (S)-2-Aminobutanoate. (S)-2-Aminobutanoate + 2-Oxoglutarate <=> 2-Oxobutanoate + L-Glutamate (R10991, EC 2.6.1.42). Catalysed by branched-chain amino acid aminotransferase: FOZ74_07970.
* (S)-2-Aminobutanoate => gamma-L-Glutamyl-L-2-aminobutyrate. ATP + L-Glutamate + (S)-2-Aminobutanoate <=> ADP + Orthophosphate + gamma-L-Glutamyl-L-2-aminobutyrate (R10993, EC 6.3.2.2). Catalysed by glutamate---cysteine ligase: gshA (FOZ74_00280), gshA (FOZ74_06415).
* gamma-L-Glutamyl-L-2-aminobutyrate => Ophthalmate. ATP + gamma-L-Glutamyl-L-2-aminobutyrate + Glycine <=> ADP + Orthophosphate + Ophthalmate (R10994, EC 6.3.2.3). Catalysed by glutathione synthase: gshB (FOZ74_06400).
* O-Succinyl-L-homoserine => L-Homocysteine. O-Succinyl-L-homoserine + Hydrogen sulfide <=> L-Homocysteine + Succinate (R01288, EC 2.5.1.-). Catalysed by O-succinylhomoserine sulfhydrylase: FOZ74_01195.
* L-Cysteine <=> Pyruvate. L-Cysteine + H2O <=> Hydrogen sulfide + Pyruvate + Ammonia (R00782, EC 4.4.1.13). Catalysed by cysteine-S-conjugate beta-lyase: FOZ74_14870.
* Mercaptopyruvate => Pyruvate. Mercaptopyruvate + Thioredoxin <=> Hydrogen sulfide + Pyruvate + Thioredoxin disulfide (R03105, EC 2.8.1.2). Catalysed by thiosulfate/3-mercaptopyruvate sulfurtransferase: FOZ74_02745, FOZ74_13995.
* L-Cystine => Thiocysteine. L-Cystine + H2O <=> Pyruvate + Ammonia + Thiocysteine (R02408, EC 4.4.1.13). Catalysed by cysteine-S-conjugate beta-lyase: FOZ74_14870.
* O-Phospho-L-serine <=> 3-Phosphonooxypyruvate. O-Phospho-L-serine + 2-Oxoglutarate <=> 3-Phosphonooxypyruvate + L-Glutamate (R04173, EC 2.6.1.52). Catalysed by phosphoserine aminotransferase: serC (FOZ74_00190).
* 3-Phosphonooxypyruvate <=> 3-Phospho-D-glycerate. 3-Phospho-D-glycerate + NAD+ <=> 3-Phosphonooxypyruvate + NADH + H+ (R01513, EC 1.1.1.95). Catalysed by D-3-phosphoglycerate dehydrogenase / 2-oxoglutarate reductase: FOZ74_01635, serA (FOZ74_14065).
* O-Phospho-L-serine => L-Cysteine. O-Phospho-L-serine + Hydrogen sulfide <=> L-Cysteine + Orthophosphate (R07274, EC 2.5.1.47). Catalysed by cysteine synthase: FOZ74_02640.
* O-Acetyl-L-serine => S-Sulfo-L-cysteine. O-Acetyl-L-serine + Thiosulfate <=> S-Sulfo-L-cysteine + Acetate (R03132, EC 2.5.1.144). Catalysed by S-sulfo-L-cysteine synthase (O-acetyl-L-serine-dependent): cysM (FOZ74_00025).
* (2R)-3-Sulfolactate <=> 3-Sulfopyruvate. (2R)-3-Sulfolactate + NAD+ <=> 3-Sulfopyruvate + NADH + H+ (R07136, EC 1.1.1.37). Catalysed by malate dehydrogenase: FOZ74_00370.

This pathway is Cysteine and methionine metabolism - Comamonas flocculans.
KEGG pathway cof00270
Class: Metabolism > Amino acid metabolism

## Modules complete in this genome
* Cysteine biosynthesis, serine => cysteine (M00021)
